Carbohydrate-active enzymes of one genome, by CAZy family (locus or protein name [GenBank protein]).
Glycoside Hydrolases (GH) in 17 proteins; GlycosylTransferases (GT) in 31 proteins; Carbohydrate Esterases (CE) in 2 proteins; Carbohydrate-Binding Modules (CBM) in 3 proteins

GH1 (2): ST64987_1471 (fragment) [QIS47973.1]; ST64987_0934 (fragment) [QIS47447.1]
GH2 (1): ST64987_1233 [QIS47739.1]
GH13 (5): ST64987_1726 (fragment) [QIS48221.1]; ST64987_1725 (fragment) [QIS48220.1]; ST64987_0913 (fragment) [QIS47430.1]; ST64987_1366 [QIS47871.1]; ST64987_0914 (fragment) [QIS47431.1]
GH23 (1): ST64987_0703 [QIS47223.1]
GH25 (1): ST64987_0646 [QIS47166.1]
GH32 (1): ST64987_1572 [QIS48069.1]
GH66 (1): ST64987_0137 (fragment) [QIS46668.1]
GH73 (3): ST64987_0454 [QIS46979.1]; ST64987_0790 [QIS47310.1]; ST64987_0108 [QIS46640.1]
GH77 (1): ST64987_0906 [QIS47423.1]
GHnc (1): ST64987_1848 [QIS48337.1]
GT1 (2): ST64987_0944 (fragment) [QIS47455.1]; ST64987_0945 (fragment) [QIS47456.1]
GT2 (5): ST64987_0941 [QIS47452.1]; ST64987_0954 [QIS47465.1]; ST64987_1314 [QIS47820.1]; ST64987_1308 [QIS47814.1]; ST64987_1298 [QIS47804.1]
GT2+GT4 (1): ST64987_1305 [QIS47811.1]
GT2+GT8 (1): ST64987_1216 [QIS47722.1]
GT4 (6): ST64987_0525 [QIS47047.1]; ST64987_1303 [QIS47809.1]; ST64987_0526 [QIS47048.1]; ST64987_1299 [QIS47805.1]; ST64987_0957 (fragment) [QIS47468.1]; ST64987_0380 [QIS46906.1]
GT8 (3): ST64987_1309 [QIS47815.1]; ST64987_0381 [QIS46907.1]; ST64987_1470 (fragment) [QIS47972.1]
GT28 (1): ST64987_0677 [QIS47197.1]
GT32 (1): ST64987_0943 [QIS47454.1]
GT35 (1): ST64987_0905 [QIS47422.1]
GT51 (3): ST64987_0201 [QIS46731.1]; ST64987_0219 [QIS46749.1]; ST64987_1708 [QIS48203.1]
GT119 (2): ST64987_0444 [QIS46970.1]; ST64987_1069 [QIS47578.1]
GT125 (1): ST64987_0942 [QIS47453.1]
GTnc (2): ST64987_1306 (fragment) [QIS47812.1]; ST64987_1833 [QIS48323.1]
CE4 (1): ST64987_1389 [QIS47894.1]
CE9 (1): ST64987_0457 [QIS46982.1]
CBM50 (3): ST64987_0406 [QIS46932.1]; ST64987_0641 [QIS47161.1]; ST64987_1849 [QIS48338.1]

The entry described above is Streptococcus thermophilus ST64987.